A KEGG organism pathway
Organism: Odobenus rosmarus divergens (Pacific walrus) (Eukaryotes > Animals > Mammals > Carnivora)
Projected from a reference pathway through KEGG orthologs, so not all of it need apply to this organism.

Reaction sequence 1:
(1) L-Tyrosine => 3-(4-Hydroxyphenyl)pyruvate. L-Tyrosine + 2-Oxoglutarate <=> 3-(4-Hydroxyphenyl)pyruvate + L-Glutamate (R00734, EC 2.6.1.1, 2.6.1.5). Catalysed by tyrosine aminotransferase: TAT (101362086); aspartate aminotransferase, cytoplasmic: GOT1 (101385088), GOT1L1 (101386147); aspartate aminotransferase, mitochondrial: GOT2 (101384960). Alternatively: L-Tyrosine + H2O + Oxygen <=> 3-(4-Hydroxyphenyl)pyruvate + Ammonia + Hydrogen peroxide (R00729, EC 1.4.3.2). Catalysed by L-amino-acid oxidase: IL4I1 (101367095), 101374427.
(2) 3-(4-Hydroxyphenyl)pyruvate => Homogentisate. 3-(4-Hydroxyphenyl)pyruvate + Oxygen <=> Homogentisate + CO2 (R02521, EC 1.13.11.27). Catalysed by 4-hydroxyphenylpyruvate dioxygenase: HPD (101370185).
(3) Homogentisate => 4-Maleylacetoacetate. Homogentisate + Oxygen <=> 4-Maleylacetoacetate (R02519, EC 1.13.11.5). Catalysed by homogentisate 1,2-dioxygenase: HGD (101368834).
(4) 4-Maleylacetoacetate <=> 4-Fumarylacetoacetate (R03181, EC 5.2.1.2). Catalysed by maleylacetoacetate isomerase: GSTZ1 (101383761).
(5) 4-Fumarylacetoacetate => Acetoacetate + Fumarate. Acetoacetate + Fumarate <=> 4-Fumarylacetoacetate + H2O (R01364, EC 3.7.1.2). Catalysed by fumarylacetoacetase: FAH (101383485).

Reaction sequence 2:
(1) L-Tyrosine => 3,4-Dihydroxy-L-phenylalanine. L-Tyrosine + Oxygen <=> 3,4-Dihydroxy-L-phenylalanine + H2O (R00731, EC 1.14.18.1). Catalysed by tyrosinase: TYR (101363864). Alternatively: Tetrahydrobiopterin + L-Tyrosine + Oxygen <=> 3,4-Dihydroxy-L-phenylalanine + Dihydrobiopterin + H2O (R01815, EC 1.14.16.2). Catalysed by tyrosine 3-monooxygenase: TH (101384343).
(2) 3,4-Dihydroxy-L-phenylalanine => Dopamine. 3,4-Dihydroxy-L-phenylalanine <=> Dopamine + CO2 (R02080, EC 4.1.1.28). Catalysed by aromatic-L-amino-acid/L-tryptophan decarboxylase: DDC (101364177).
(3) Dopamine => L-Noradrenaline. Dopamine + 2 Ascorbate + Oxygen <=> L-Noradrenaline + 2 Monodehydroascorbate + H2O (R02535, EC 1.14.17.1). Catalysed by dopamine beta-monooxygenase: DBH (101362871).
(4) L-Noradrenaline => L-Adrenaline. S-Adenosyl-L-methionine + L-Noradrenaline <=> S-Adenosyl-L-homocysteine + L-Adrenaline (R02533, EC 2.1.1.28). Catalysed by phenylethanolamine N-methyltransferase: PNMT (101365469).

Reaction sequence 3:
(1) L-Tyrosine => 3-Iodo-L-tyrosine. Hydroiodic acid + 3-Iodo-L-tyrosine <=> Iodine + L-Tyrosine (R03539, EC 1.11.1.8). Catalysed by thyroid peroxidase: TPO (101386003).
(2) 3-Iodo-L-tyrosine => 3,5-Diiodo-L-tyrosine. Hydroiodic acid + 3,5-Diiodo-L-tyrosine <=> 3-Iodo-L-tyrosine + Iodine (R03973, EC 1.11.1.8). Catalysed by thyroid peroxidase: TPO.
(3) 3,5-Diiodo-L-tyrosine => Triiodothyronine. 3-Iodo-L-tyrosine + 3,5-Diiodo-L-tyrosine + Hydrogen peroxide <=> Triiodothyronine + Dehydroalanine + 2 H2O (R03953, EC 1.11.1.8). Catalysed by thyroid peroxidase: TPO.
(4) From the product of step 2: 3,5-Diiodo-L-tyrosine => Thyroxine. 2 3,5-Diiodo-L-tyrosine + Hydrogen peroxide <=> Thyroxine + Dehydroalanine + 2 H2O (R03208, EC 1.11.1.8). Catalysed by thyroid peroxidase: TPO.

Further reactions:
  3,4-Dihydroxyphenylacetaldehyde => 3,4-Dihydroxyphenylacetate. 3,4-Dihydroxyphenylacetaldehyde + NAD+ + H2O <=> 3,4-Dihydroxyphenylacetate + NADH + H+ (R03300, EC 1.2.1.5). Catalysed by aldehyde dehydrogenase (NAD(P)+): ALDH3A1 (101364411), ALDH3B1 (101376873), 101377457.
  3,4-Dihydroxyphenylacetate => Homovanillate. S-Adenosyl-L-methionine + 3,4-Dihydroxyphenylacetate <=> S-Adenosyl-L-homocysteine + Homovanillate (R03304, EC 2.1.1.6). Catalysed by catechol O-methyltransferase: TOMT (101374537), COMT (101379780).
  3,4-Dihydroxyphenylacetaldehyde => 3,4-Dihydroxyphenylacetate. 3,4-Dihydroxyphenylacetaldehyde + NADP+ + H2O <=> 3,4-Dihydroxyphenylacetate + NADPH + H+ (R03302, EC 1.2.1.5). Catalysed by aldehyde dehydrogenase (NAD(P)+): ALDH3A1, ALDH3B1, 101377457.
  L-Dopachrome <=> 5,6-Dihydroxyindole-2-carboxylate (R03673, EC 5.3.3.12). Catalysed by dopachrome tautomerase: DCT (101381485).
  5,6-Dihydroxyindole-2-carboxylate => 5,6-Indolequinone-2-carboxylic acid. 2 5,6-Dihydroxyindole-2-carboxylate + Oxygen <=> 2 5,6-Indolequinone-2-carboxylic acid + 2 H2O (R08965, EC 1.14.18.-). Catalysed by tyrosinase-related protein 1: TYRP1 (101369584).
  5,6-Dihydroxyindole => Indole-5,6-quinone. 2 5,6-Dihydroxyindole + Oxygen <=> 2 Indole-5,6-quinone + 2 H2O (R04884, EC 1.14.18.1). Catalysed by tyrosinase: TYR.
  L-Tyrosine => Tyramine. L-Tyrosine <=> Tyramine + CO2 (R00736, EC 4.1.1.28). Catalysed by aromatic-L-amino-acid/L-tryptophan decarboxylase: DDC.
  Tyramine => 4-Hydroxyphenylacetaldehyde. Tyramine + H2O + Oxygen <=> 4-Hydroxyphenylacetaldehyde + Ammonia + Hydrogen peroxide (R02382, EC 1.4.3.21, 1.4.3.4). Catalysed by monoamine oxidase: MAOB (101371621), MAOA (101371926); primary-amine oxidase: 101367098, 101383992, AOC2 (101384831).
  4-Hydroxyphenylacetaldehyde <=> 4-Hydroxyphenylacetate. 4-Hydroxyphenylacetaldehyde + NAD+ + H2O <=> 4-Hydroxyphenylacetate + NADH + H+ (R02695, EC 1.2.1.5). Catalysed by aldehyde dehydrogenase (NAD(P)+): ALDH3A1, ALDH3B1, 101377457.
  3-Fumarylpyruvate => Pyruvate + Fumarate. 3-Fumarylpyruvate + H2O <=> Fumarate + Pyruvate (R01085, EC 3.7.1.5). Catalysed by acylpyruvate hydrolase: FAHD1 (101366879).
  Gentisate aldehyde => 2,5-Dihydroxybenzoate. 2,5-Dihydroxybenzoate + Hydrogen peroxide <=> Gentisate aldehyde + Oxygen + H2O (R02657, EC 1.2.3.1). Catalysed by aldehyde oxidase: 101369776, 101370075, 101382582.
  4-Hydroxyphenylacetaldehyde <=> 4-Hydroxyphenylacetate. 4-Hydroxyphenylacetaldehyde + NADP+ + H2O <=> 4-Hydroxyphenylacetate + NADPH + H+ (R02697, EC 1.2.1.5). Catalysed by aldehyde dehydrogenase (NAD(P)+): ALDH3A1, ALDH3B1, 101377457.
  L-Tyrosine => Dopaquinone. 3,4-Dihydroxy-L-phenylalanine + L-Tyrosine + Oxygen <=> Dopaquinone + 3,4-Dihydroxy-L-phenylalanine + H2O (R02078, EC 1.14.18.1). Catalysed by tyrosinase: TYR.
  3-(4-Hydroxyphenyl)pyruvate <=> 2-Hydroxy-3-(4-hydroxyphenyl)propenoate (R03342, EC 5.3.2.1). Catalysed by phenylpyruvate tautomerase: MIF (101376805).
  Dopamine => 3,4-Dihydroxyphenylacetaldehyde. Dopamine + H2O + Oxygen <=> 3,4-Dihydroxyphenylacetaldehyde + Ammonia + Hydrogen peroxide (R04300, EC 1.4.3.21, 1.4.3.4). Catalysed by monoamine oxidase: MAOB, MAOA; primary-amine oxidase: 101367098, 101383992, AOC2.
  Dopamine => 3-Methoxytyramine. S-Adenosyl-L-methionine + Dopamine <=> S-Adenosyl-L-homocysteine + 3-Methoxytyramine (R04301, EC 2.1.1.6). Catalysed by catechol O-methyltransferase: TOMT, COMT.
  3-Methoxytyramine => 3-Methoxy-4-hydroxyphenylacetaldehyde. 3-Methoxytyramine + H2O + Oxygen <=> 3-Methoxy-4-hydroxyphenylacetaldehyde + Hydrogen peroxide + Ammonia (R04890, EC 1.4.3.4). Catalysed by monoamine oxidase: MAOB, MAOA.
  3-Methoxy-4-hydroxyphenylacetaldehyde => Homovanillate. 3-Methoxy-4-hydroxyphenylacetaldehyde + NAD+ + H2O <=> Homovanillate + NADH + H+ (R04888, EC 1.2.1.5). Catalysed by aldehyde dehydrogenase (NAD(P)+): ALDH3A1, ALDH3B1, 101377457.
  3-Methoxy-4-hydroxyphenylacetaldehyde => Homovanillate. 3-Methoxy-4-hydroxyphenylacetaldehyde + NADP+ + H2O <=> Homovanillate + NADPH + H+ (R04889, EC 1.2.1.5). Catalysed by aldehyde dehydrogenase (NAD(P)+): ALDH3A1, ALDH3B1, 101377457.
  L-Noradrenaline => 3,4-Dihydroxymandelaldehyde. L-Noradrenaline + H2O + Oxygen <=> 3,4-Dihydroxymandelaldehyde + Ammonia + Hydrogen peroxide (R02532, EC 1.4.3.4). Catalysed by monoamine oxidase: MAOB, MAOA.
  3,4-Dihydroxymandelaldehyde <=> 3,4-Dihydroxymandelate. 3,4-Dihydroxymandelaldehyde + NAD+ + H2O <=> 3,4-Dihydroxymandelate + NADH + H+ (R04882, EC 1.2.1.5). Catalysed by aldehyde dehydrogenase (NAD(P)+): ALDH3A1, ALDH3B1, 101377457.
  3,4-Dihydroxymandelate <=> 3-Methoxy-4-hydroxymandelate. S-Adenosyl-L-methionine + 3,4-Dihydroxymandelate <=> S-Adenosyl-L-homocysteine + 3-Methoxy-4-hydroxymandelate (R04887, EC 2.1.1.6). Catalysed by catechol O-methyltransferase: TOMT, COMT.
  3,4-Dihydroxymandelaldehyde <=> 3,4-Dihydroxymandelate. 3,4-Dihydroxymandelaldehyde + NADP+ + H2O <=> 3,4-Dihydroxymandelate + NADPH + H+ (R04883, EC 1.2.1.5). Catalysed by aldehyde dehydrogenase (NAD(P)+): ALDH3A1, ALDH3B1, 101377457.
  L-Noradrenaline => L-Normetanephrine. S-Adenosyl-L-methionine + L-Noradrenaline <=> S-Adenosyl-L-homocysteine + L-Normetanephrine (R02534, EC 2.1.1.6). Catalysed by catechol O-methyltransferase: TOMT, COMT.
  L-Normetanephrine => 3-Methoxy-4-hydroxyphenylglycolaldehyde. L-Normetanephrine + H2O + Oxygen <=> 3-Methoxy-4-hydroxyphenylglycolaldehyde + Ammonia + Hydrogen peroxide (R04893, EC 1.4.3.4). Catalysed by monoamine oxidase: MAOB, MAOA.
  3-Methoxy-4-hydroxyphenylglycolaldehyde => 3-Methoxy-4-hydroxymandelate. 3-Methoxy-4-hydroxyphenylglycolaldehyde + NAD+ + H2O <=> 3-Methoxy-4-hydroxymandelate + NADH + H+ (R04891, EC 1.2.1.5). Catalysed by aldehyde dehydrogenase (NAD(P)+): ALDH3A1, ALDH3B1, 101377457.
  3-Methoxy-4-hydroxyphenylglycolaldehyde => 3-Methoxy-4-hydroxymandelate. 3-Methoxy-4-hydroxyphenylglycolaldehyde + NADP+ + H2O <=> 3-Methoxy-4-hydroxymandelate + NADPH + H+ (R04892, EC 1.2.1.5). Catalysed by aldehyde dehydrogenase (NAD(P)+): ALDH3A1, ALDH3B1, 101377457.
  L-Adrenaline => 3,4-Dihydroxymandelaldehyde. L-Adrenaline + H2O + Oxygen <=> 3,4-Dihydroxymandelaldehyde + Methylamine + Hydrogen peroxide (R02919, EC 1.4.3.4). Catalysed by monoamine oxidase: MAOB, MAOA.
  L-Adrenaline => L-Metanephrine. S-Adenosyl-L-methionine + L-Adrenaline <=> S-Adenosyl-L-homocysteine + L-Metanephrine (R02920, EC 2.1.1.6). Catalysed by catechol O-methyltransferase: TOMT, COMT.
  L-Metanephrine => 3-Methoxy-4-hydroxyphenylglycolaldehyde. L-Metanephrine + H2O + Oxygen <=> 3-Methoxy-4-hydroxyphenylglycolaldehyde + Hydrogen peroxide + Methylamine (R04894, EC 1.4.3.4). Catalysed by monoamine oxidase: MAOB, MAOA.
  3,4-Dihydroxyphenylethyleneglycol <=> 3,4-Dihydroxymandelaldehyde. 3,4-Dihydroxyphenylethyleneglycol + NAD+ <=> 3,4-Dihydroxymandelaldehyde + NADH + H+ (R04880, EC 1.1.1.1). Catalysed by S-(hydroxymethyl)glutathione dehydrogenase / alcohol dehydrogenase: ADH5 (101369556); alcohol dehydrogenase 1/7: 101380622, ADH1C (101380915); alcohol dehydrogenase 6: 101368753; alcohol dehydrogenase 4: ADH4 (101369060).
  3,4-Dihydroxyphenylethyleneglycol => 3-Methoxy-4-hydroxyphenylethyleneglycol. S-Adenosyl-L-methionine + 3,4-Dihydroxyphenylethyleneglycol <=> S-Adenosyl-L-homocysteine + 3-Methoxy-4-hydroxyphenylethyleneglycol (R04881, EC 2.1.1.6). Catalysed by catechol O-methyltransferase: TOMT, COMT.

Compounds on the reference map, across all species:
Pyruvate; Succinate; L-Tyrosine; Fumarate; Phenol; Acetoacetate; Succinate semialdehyde; 3,4-Dihydroxy-L-phenylalanine; Tyramine; Hydroquinone; Homogentisate; L-Noradrenaline; 2,5-Dihydroxybenzoate; 4-Hydroxyphenylacetate; L-Adrenaline; 4-Coumarate; Dopaquinone; 4-Maleylacetoacetate; 3,5-Diiodo-L-tyrosine; 4-Fumarylacetoacetate; 3,4-Dihydroxyphenylacetate; 3-(4-Hydroxyphenyl)pyruvate; Maleic acid; L-Dopachrome; Thyroxine; Rosmarinate; Maleylpyruvate; N-Methyltyramine; Triiodothyronine; 3-Fumarylpyruvate; 3-Iodo-L-tyrosine; 2-Oxohept-3-enedioate; 4-Chlorophenylacetate; Dopamine; 4-Hydroxyphenylacetaldehyde; (R)-3-(4-Hydroxyphenyl)lactate; 3,4-Dihydroxyphenylacetaldehyde; 3-(3,4-Dihydroxyphenyl)pyruvate; 5-Carboxy-2-oxohept-3-enedioate; 5,6-Dihydroxyindole-2-carboxylate; 5-Carboxymethyl-2-hydroxymuconate; 3-Amino-3-(4-hydroxyphenyl)propanoate; 2-Hydroxy-5-carboxymethylmuconate semialdehyde; 4-(L-Alanin-3-yl)-2-hydroxy-cis,cis-muconate 6-semialdehyde; 5-(L-Alanin-3-yl)-2-hydroxy-cis,cis-muconate 6-semialdehyde; 4-Hydroxyphenylacetyl-CoA; 2-Hydroxy-3-(4-hydroxyphenyl)propenoate; 3,4-Dihydroxyphenylethyleneglycol; 3,4-Dihydroxymandelaldehyde; 5,6-Dihydroxyindole; Indole-5,6-quinone; 3,4-Dihydroxymandelate; 3-Methoxy-4-hydroxyphenylacetaldehyde; Homovanillate; 3-Methoxy-4-hydroxyphenylglycolaldehyde; 3-Methoxy-4-hydroxymandelate; Gentisate aldehyde; 3-Methoxytyramine; L-Metanephrine; L-Normetanephrine; 3-Hydroxyphenylacetate; 3-Methoxy-4-hydroxyphenylethyleneglycol; 4-Hydroxyphenylacetylglutamic acid; p-Hydroxyphenylacetylglycine; 2-Hydroxyhepta-2,4-dienedioate; 2-Carboxy-2,3-dihydro-5,6-dihydroxyindole; 4-Hydroxyphenylethanol; Salidroside; Stizolobate; Stizolobinate; Hordenine; 2,4-Dihydroxyhept-2-enedioate; 3,4-Dihydroxyphenylpropanoate; Cysteinyldopa; Phaeomelanin; Eumelanin; 5,6-Indolequinone-2-carboxylic acid; (R)-3-(3,4-Dihydroxyphenyl)lactate; Atromentin

Name of this pathway: Tyrosine metabolism - Odobenus rosmarus divergens (Pacific walrus)
KEGG pathway oro00350
Class: Metabolism > Amino acid metabolism

Modules complete in this genome:
  Thyroid hormone biosynthesis, tyrosine => triiodothyronine/thyroxine (M00043)
  Catecholamine biosynthesis, tyrosine => dopamine => noradrenaline => adrenaline (M00042)
  Tyrosine degradation, tyrosine => homogentisate (M00044)

Related pathways:
  Citrate cycle (TCA cycle); Phenylalanine metabolism; Phenylalanine, tyrosine and tryptophan biosynthesis; Pyruvate metabolism; Butanoate metabolism
